Glycerophospholipid metabolism in Allocatelliglobosispora scoriae

Class: Membrane lipid metabolism. Proteins placed by automatic annotation (unreviewed entries).

Member: glycerol-3-phosphate dehydrogenase [NAD(P)(+)] (EC 1.1.1.94); glycerol-3-phosphate dehydrogenase (NAD(+)) (EC 1.1.1.8). Genes: gpsA (F4553_005616, A0A841BZF7)
  sn-glycerol 3-phosphate + NAD(+) = dihydroxyacetone phosphate + NADH + H(+) [RHEA:11092]
  sn-glycerol 3-phosphate + NADP(+) = dihydroxyacetone phosphate + NADPH + H(+) [RHEA:11096]
